Amino acids and related molecules in Acidovorax avenae subsp avenae ATCC 19860
Subsystem of EMBL GEMs Acidovorax avenae subsp avenae ATCC 19860, a genome-scale metabolic model of Acidovorax avenae subsp avenae ATCC 19860. It holds 5 reactions and 2 genes.
The model file names no subsystems; reactions are grouped by the subsystem or pathway that their identifiers have in BiGG, VMH, KEGG or MetaCyc, so a group may be only a fragment of its pathway.

reaction | equation | compartment | EC | gene rule | PMID
ARGN_1: Arginase | L-Arginine + H2O -> Urea + L Ornithine | cytosol | 3.5.3.1 | WP_013592667.1 | -
ORNTAC_1: Ornithine transacetylase | N2-Acetyl-L-ornithine + L-Glutamate <-> N-Acetyl-L-glutamate + L Ornithine | cytosol | 2.3.1.35 | - | -
DAAOP: D alanyl aminopeptidase | D-Alanyl-D-alanine + H2O -> 2 D-Alanine | extracellular space | 3.4.13.22 | WP_013594130.1 | -
MMSDHir: Methylmalonate semialdehyde dehydrogenase  acylating | CoA + NAD+ + S Methylmalonate semialdehyde -> CO2 + NADH + Propanoyl-CoA | cytosol | - | - | -
RHCYS: 5 deoxyribos 5 ylhomocysteinase | H2O + S-Ribosyl-L-homocysteine -> L-Homocysteine + D-Ribose | cytosol | 4.4.1.21 | - | -